Type IVB secretion/DNA transfer system in Desulfonema limicola 5ac10

Genome GCF_017377355.1 (Thermodesulfobacteriota); 1 of 7 orthologous groups present.

- DotG, Type IVB secretion/DNA transfer system protein DotG/IcmE, contains pentapeptide repeats (COG1357): dnl_RS00980 (WP_207689920.1, 389 aa), dnl_RS09600 (WP_207691510.1, 600 aa), dnl_RS12785 (WP_207692111.1, 306 aa), dnl_RS21705 (WP_207688315.1, 386 aa), dnl_RS22465 (WP_207688453.1, 375 aa), dnl_RS26005 (WP_207689103.1, 997 aa), dnl_RS27335 (WP_207689383.1, 141 aa)
Not found in this genome: DotC (COG6034), DotD (COG6035), DotE (COG6036), DotF (COG6037), DotH (COG6038), DotN (COG6039)
